EMBL GEMs Leadbetterella byssophila DSM 17132: Anaplerotic Reactions
Organism: Leadbetterella byssophila DSM 17132
5 reactions and 6 genes.
The model file names no subsystems; reactions are grouped by the subsystem or pathway that their identifiers have in BiGG, VMH, KEGG or MetaCyc, so a group may be only a fragment of its pathway.

1. Malic enzyme (NADP), EC 1.1.1.40
   L-Malate + NADP+ => CO2 + NADPH + Pyruvate  (cytosol)
   Genes: WP_013407487.1

2. Inorganic diphosphatase, EC 3.6.1.1
   H2O + Diphosphate => H+ + 2 Phosphate  (cytosol)
   Genes: WP_013407087.1 or WP_013407937.1 or WP_013409576.1

3. Inorganic triphosphatase, EC 3.6.1.25
   H2O + Inorganic triphosphate => H+ + Phosphate + Diphosphate  (cytosol)
   Genes: WP_013407087.1 or WP_013407937.1

4. Phosphoenolpyruvate carboxylase, EC 4.1.1.31
   CO2 + H2O + Phosphoenolpyruvate => H+ + Oxaloacetate + Phosphate  (cytosol)
   Genes: WP_041823584.1

5. Phosphoenolpyruvate carboxykinase, EC 4.1.1.49
   ATP + Oxaloacetate => ADP + CO2 + Phosphoenolpyruvate  (cytosol)
   Genes: WP_013407283.1

Genes: WP_013407487.1, WP_013407087.1, WP_013407937.1, WP_013409576.1, WP_041823584.1, WP_013407283.1